Glycolysis in Desulfotomaculum copahuensis

Class: Carbohydrate degradation. Proteins placed by automatic annotation (unreviewed entries).

Sub-pathway: D-glyceraldehyde 3-phosphate and glycerone phosphate from D-glucose
Step 3 of 4: 6-phosphofructokinase (EC 2.7.1.11). Genes: pfkA (A6M21_10800, A0A1B7LE34), pfkA (A6M21_05920, A0A1B7LGX4)
  beta-D-fructose 6-phosphate + ATP = beta-D-fructose 1,6-bisphosphate + ADP + H(+) [RHEA:16109]

Sub-pathway: D-glyceraldehyde 3-phosphate from glycerone phosphate
Step 1 of 1: triose-phosphate isomerase (EC 5.3.1.1). Genes: tpiA (A6M21_01080, A0A1B7LC29)
  D-glyceraldehyde 3-phosphate = dihydroxyacetone phosphate [RHEA:18585]

Sub-pathway: pyruvate from D-glyceraldehyde 3-phosphate
Step 2 of 5: phosphoglycerate kinase (EC 2.7.2.3). Genes: pgk (A6M21_01075, A0A1B7LC05)
  (2R)-3-phosphoglycerate + ATP = (2R)-3-phospho-glyceroyl phosphate + ADP [RHEA:14801]
Step 3 of 5: phosphoglycerate mutase (2,3-diphosphoglycerate-dependent) (EC 5.4.2.11); phosphoglycerate mutase (2,3-diphosphoglycerate-independent) (EC 5.4.2.12). Genes: gpmI (A6M21_01085, A0A1B7LC14)
  (2R)-2-phosphoglycerate = (2R)-3-phosphoglycerate [RHEA:15901]
Step 4 of 5: phosphopyruvate hydratase (EC 4.2.1.11). Genes: eno (A6M21_01090, A0A1B7LBZ3)
  (2R)-2-phosphoglycerate = phosphoenolpyruvate + H2O [RHEA:10164]
Step 5 of 5: pyruvate kinase (EC 2.7.1.40). Genes: A6M21_05925 (A0A1B7LH73)
  pyruvate + ATP = phosphoenolpyruvate + ADP + H(+) [RHEA:18157]
